One subsystem of AGORA2 Oxalobacter formigenes HOxBLS, a genome-scale metabolic model of Oxalobacter formigenes HOxBLS, version 2.01: 5 reactions and 4 genes.
Reactions are grouped by the subsystem they have in other AGORA2 strains.

1. O-Phospho-4-hydroxy-L-threonine:2-oxoglutarate aminotransferase, EC 2.6.1.52
   L-glutamate + 2-Oxo-3-hydroxy-4-phosphobutanoate ⇌ 2-Oxoglutarate + O-Phospho-4-hydroxy-L-threonine  (cytoplasm)
   Genes: 556268.6.2652.peg
   MetaNetX MNXR32039

2. 4-Hydroxy-L-threonine synthase, EC 4.2.3.1
   H2O + O-Phospho-4-hydroxy-L-threonine → 4-Hydroxy-L-threonine + phosphate  (cytoplasm)
   Genes: 556268.6.peg.1389
   MetaNetX MNXR239

3. NAD-dependent threonine 4-phosphate dehydrogenase, EC 1.1.1.262
   NAD+ + O-Phospho-4-hydroxy-L-threonine ⇌ 2-Amino-3-oxo-4-phosphonooxybutyrate + H+ + NADH  (cytoplasm)
   Genes: 556268.6.1926_6.peg
   MetaNetX MNXR85368

4. pyridoxine 5-phosphate synthase, EC 2.6.99.2
   3-Amino-2-oxopropyl phosphate + 1-deoxy-D-xylulose 5-phosphate → 2 H2O + H+ + Pyridoxine 5-phosphate + phosphate  (cytoplasm)
   Genes: 556268.6.1667.peg
   MetaNetX MNXR8716

5. Pyridoxal Kinase, EC 2.7.1.35
   ATP + Pyridoxal → ADP + H+ + Pyridoxal 5-phosphate  (cytoplasm)
   Rhea 10227; KEGG R00174; MetaNetX MNXR103361

Genes: 556268.6.peg.1389, 556268.6.2652.peg, 556268.6.1667.peg, 556268.6.1926_6.peg

Subsystem: Vitamin B6 metabolism